A KEGG organism pathway
Organism: Shewanella piezotolerans (Prokaryotes > Bacteria > other Gammaproteobacteria > Shewanella)
Projected from a reference pathway through KEGG orthologs, so not all of it need apply to this organism.

## Genes
* swp_1692: Serine acetyltransferase [K00640; EC 2.3.1.30]

The pathway described above: Exopolysaccharide biosynthesis - Shewanella piezotolerans
KEGG pathway swp00543
Class: Metabolism > Glycan biosynthesis and metabolism

Extracellular polysaccharides or exopolysaccharides (EPS) are diverse macromolecules synthesized by microorganisms and secreted into the surrounding environment. Major parts of biofilms for bacterial communities are formed by exopolysaccharides, such as colonic acid, alginate, Psl polysaccharide, poly-N-acetyl-glucosamine and vibrio polysaccharide. Other examples of EPSs include amylovoran and stewartan in plant-pathogenic bacteria, as well as industrially used xanthan.
